Protein homeostasis > proteolysis > cysteine-type peptidase activities > C13-class asparaginyl endopeptidase (Legumain)
Citrus clementina, MapMan bin assignment (PLAZA 5.0)

Identifier: 19.4.1.3
Parent bin: Protein homeostasis > proteolysis > cysteine-type peptidase activities

Genes assigned to this bin (5):
Ciclev10013943m.g, Ciclev10013957m.g, LOC18047690, LOC18053652, LOC18054382
